# RNA processing > RNA 3'-end processing > mRNA polyadenylation > Cleavage and Polyadenylation Specificity Factor (CPSF) complex > nuclease component CPSF73-I

Organism: Amborella trichopoda
Source: MapMan bin assignment (PLAZA 5.0)

Genes assigned to this bin (2):
- ATR0568G050
- ATR0568G179

Identifier: 16.3.1.2.3
Parent bin: RNA processing > RNA 3'-end processing > mRNA polyadenylation > Cleavage and Polyadenylation Specificity Factor (CPSF) complex
